# Clade-specific metabolism > Brassicaceae > glucosinolate biosynthesis > benzenic and indolic core structure > tryptophan N-monooxygenase

Organism: Hordeum vulgare
Source: MapMan bin assignment (PLAZA 5.0)

Genes assigned to this bin (3):
- Horvu_MOREX_1H01G048100
- Horvu_MOREX_2H01G192800
- Horvu_MOREX_1H01G050600

Identifier: 30.1.1.6.2
Parent bin: Clade-specific metabolism > Brassicaceae > glucosinolate biosynthesis > benzenic and indolic core structure
